DNA replication in Halolamina pelagica

Class: Genetic information processing. Proteins placed by automatic annotation (unreviewed entries).

Member: ribonucleoside-diphosphate reductase (EC 1.17.4.1). Genes: SY89_00997 (A0A0P7I0R8)
  a 2'-deoxyribonucleoside 5'-diphosphate + [thioredoxin]-disulfide + H2O = a ribonucleoside 5'-diphosphate + [thioredoxin]-dithiol [RHEA:23252]
